Target: A6HVL7
Organism: Rattus norvegicus (translated from human by orthology)
Identifier: A6HVL7

Regulation collected from pathway and interaction resources:
- Hes1 (Transcription factor HES-1) represses transcription of A6HVL7 [ExTRI, GEREDB, SIGNOR; PMID 19466597, 21169561, 21931278, 30030829]
- Pax3 induces transcription of A6HVL7 [ExTRI, Pavlidis2021; PMID 18308300, 20833714, 21169561]
- Pax6 (Paired box protein Pax-6) induces transcription of A6HVL7 [ExTRI, GEREDB, Pavlidis2021, ReMap, DoRothEA confidence D; PMID 12783797, 16237179, 26138486]
- A6K7B1 induces transcription of A6HVL7 [GEREDB, Pavlidis2021; PMID 17596284, 25804738]
- Foxa1 induces transcription of A6HVL7 [GEREDB, Pavlidis2021; PMID 17596284, 25804738]
- A0A0G2JSI8 regulates transcription of A6HVL7 [HTRIdb; PMID 20610535]
- A6IE73 induces transcription of A6HVL7 [Pavlidis2021; PMID 20431123]
- A6IHU9 induces transcription of A6HVL7 [Pavlidis2021; PMID 25825708]
- A6IS23 induces transcription of A6HVL7 [NTNU.Curated; PMID 21259317]
- A6K1V1 induces transcription of A6HVL7 [Pavlidis2021; PMID 23217170]
- Ctnnb1 induces transcription of A6HVL7 [Pavlidis2021; PMID 15031118]
- Hes5 (Transcription factor HES-5) represses transcription of A6HVL7 [SIGNOR; PMID 30030829]
- Neurog3 represses transcription of A6HVL7 [GEREDB, SIGNOR; PMID 19028584]
- Otx2 induces transcription of A6HVL7 [Pavlidis2021; PMID 25804738]
- Zbtb18 represses transcription of A6HVL7 [Pavlidis2021; PMID 23395638]